RNA processing > RNA homeostasis > Exosome complex > associated co-factor activities
Spirodela polyrhiza, MapMan bin assignment (MapMan store resource 545)

Identifier: 16.4.2.2
Parent bin: RNA processing > RNA homeostasis > Exosome complex
Child terms with annotated genes: RNA processing > RNA homeostasis > Exosome complex > associated co-factor activities > exoribonuclease (RRP6L) (2); RNA processing > RNA homeostasis > Exosome complex > associated co-factor activities > exoribonuclease (RRP44a) (1); RNA processing > RNA homeostasis > Exosome complex > associated co-factor activities > Nuclear Exosome Targeting (NEXT) activation complex (5); RNA processing > RNA homeostasis > Exosome complex > associated co-factor activities > RNA degradation surveillance factor (SOP1) (1); RNA processing > RNA homeostasis > Exosome complex > associated co-factor activities > poly(A) RNA polymerase (TRF4) (1); RNA processing > RNA homeostasis > Exosome complex > associated co-factor activities > SUPERKILLER (SKI) regulation complex (4); RNA processing > RNA homeostasis > Exosome complex > associated co-factor activities > regulatory cofactor (RST1) (1); RNA processing > RNA homeostasis > Exosome complex > associated co-factor activities > regulatory cofactor (RIPR) (1)

RNA processing > RNA homeostasis > Exosome complex > associated co-factor activities > exoribonuclease (RRP6L) (2):
- spipo2g0005200
- spipo8g0009200

RNA processing > RNA homeostasis > Exosome complex > associated co-factor activities > exoribonuclease (RRP44a) (1):
- spipo1g0054200

RNA processing > RNA homeostasis > Exosome complex > associated co-factor activities > Nuclear Exosome Targeting (NEXT) activation complex (5):
spipo12g0063100, spipo13g0015200, spipo4g0076100, spipo8g0058700, spipo9g0051100

RNA processing > RNA homeostasis > Exosome complex > associated co-factor activities > RNA degradation surveillance factor (SOP1) (1):
- spipo25g0008300

RNA processing > RNA homeostasis > Exosome complex > associated co-factor activities > poly(A) RNA polymerase (TRF4) (1):
- spipo26g0024700

RNA processing > RNA homeostasis > Exosome complex > associated co-factor activities > SUPERKILLER (SKI) regulation complex (4):
- spipo32g0007400
- spipo12g0041400
- spipo27g0013900
- spipo6g0076300

RNA processing > RNA homeostasis > Exosome complex > associated co-factor activities > regulatory cofactor (RST1) (1):
- spipo14g0033500

RNA processing > RNA homeostasis > Exosome complex > associated co-factor activities > regulatory cofactor (RIPR) (1):
- spipo26g0022900
